DTTP biosynthesis in Sporomusa ovata

Class: Pyrimidine metabolism. Proteins placed by automatic annotation (unreviewed entries).

Member: thymidylate synthase (FAD) (EC 2.1.1.148). Genes: thyX (SpAn4DRAFT_3447, A0A0U1KW32)
  dUMP + (6R)-5,10-methylene-5,6,7,8-tetrahydrofolate + NADPH + H(+) = dTMP + (6S)-5,6,7,8-tetrahydrofolate + NADP(+) [RHEA:29043]
